# Cell wall organisation > hemicellulose > xylan > biosynthesis > glucuronosyltransferase activities

Organism: Eucalyptus grandis
Source: MapMan bin assignment (PLAZA 5.0)

Cell wall organisation > hemicellulose > xylan > biosynthesis > glucuronosyltransferase activities > glucuronosyltransferase (GUX) (5):
LOC104449625, LOC104429697, LOC104450877, LOC104447899, LOC104415874

Identifier: 21.2.2.1.2
Parent bin: Cell wall organisation > hemicellulose > xylan > biosynthesis
Child terms with annotated genes: Cell wall organisation > hemicellulose > xylan > biosynthesis > glucuronosyltransferase activities > glucuronosyltransferase (GUX) (5)
